# RNA processing > organelle machinery > pre-mRNA splicing > plastidial RNA splicing > splicing factor (HPE1)

Organism: Setaria viridis
Source: MapMan bin assignment (PLAZA 5.0)

Genes assigned to this bin (1):
- LOC117846811 (uncharacterized LOC117846811)

Identifier: 16.11.4.1.6
Parent bin: RNA processing > organelle machinery > pre-mRNA splicing > plastidial RNA splicing
